# Vesicle trafficking > post-Golgi trafficking > target membrane fusion > regulation > regulatory ATPase (NSF/SEC18)

Organism: Oryza sativa Kitaake
Source: MapMan bin assignment (PLAZA 5.0)

Genes assigned to this bin (1):
- OsKitaake05g229200

Identifier: 22.3.5.2.4
Parent bin: Vesicle trafficking > post-Golgi trafficking > target membrane fusion > regulation
